Organism: Scrofimicrobium canadense. Proteins placed by automatic annotation (unreviewed entries).

Sub-pathway: L-glutamate 5-semialdehyde from L-glutamate
Step 1 of 2: glutamate 5-kinase (EC 2.7.2.11). Genes: proB (FYJ24_03660, A0A6N7W372)
  L-glutamate + ATP = L-glutamyl 5-phosphate + ADP [RHEA:14877]
Step 2 of 2: glutamate-5-semialdehyde dehydrogenase (EC 1.2.1.41). Genes: proA (FYJ24_03665, A0A6N7W613)
  L-glutamate 5-semialdehyde + phosphate + NADP(+) = L-glutamyl 5-phosphate + NADPH + H(+) [RHEA:19541]

Sub-pathway: L-proline from L-glutamate 5-semialdehyde
Step 1 of 1: pyrroline-5-carboxylate reductase (EC 1.5.1.2). Genes: proC (FYJ24_07245, A0A6N7W572)
  L-proline + NADP(+) = (S)-1-pyrroline-5-carboxylate + NADPH + 2 H(+) [RHEA:14109]
  L-proline + NAD(+) = (S)-1-pyrroline-5-carboxylate + NADH + 2 H(+) [RHEA:14105]

Pathway: L-proline biosynthesis (amino-acid biosynthesis) in Scrofimicrobium canadense.
